Glycolysis in Sediminibacterium TEGAF015

Genome GCF_025997995.1 (Bacteroidota); 10 of 18 orthologous groups present.

- Pgi, Glucose-6-phosphate isomerase (COG0166; EC 5.3.1.9): TEGAF0_RS02595 (WP_264899822.1, 555 aa)
- PfkA, 6-phosphofructokinase, ATP- or PPi-dependent (COG0205; EC 2.7.1.11;EC 2.7.1.90): TEGAF0_RS02325 (WP_264899733.1, 327 aa)
- RbsK, 6-phosphofructokinase, ribokinase family (COG0524; EC 2.7.1.11): TEGAF0_RS09825 (WP_264898003.1, 310 aa), TEGAF0_RS11260 (WP_264898313.1, 307 aa), TEGAF0_RS12415 (WP_026751142.1, 316 aa)
- Fba, Fructose bisphosphate aldolase, class II (COG0191; EC 4.1.2.13): TEGAF0_RS03300 (WP_264900031.1, 355 aa)
- TpiA, Triosephosphate isomerase (COG0149; EC 5.3.1.1): TEGAF0_RS02425 (WP_264899769.1, 253 aa)
- GapA, Glyceraldehyde-3-phosphate dehydrogenase (COG0057; EC 1.2.1.12): TEGAF0_RS06185 (WP_264900950.1, 337 aa)
- Pgk, 3-phosphoglycerate kinase (COG0126; EC 2.7.2.3): TEGAF0_RS06180 (WP_264900948.1, 406 aa)
- GpmI, Phosphoglycerate mutase, BPG-independent (COG0696; EC 5.4.2.12): TEGAF0_RS07785 (WP_264897496.1, 507 aa)
- Eno, Enolase (COG0148; EC 4.2.1.11): TEGAF0_RS07940 (WP_264897547.1, 429 aa)
- PykF, Pyruvate kinase (COG0469; EC 2.7.1.40): TEGAF0_RS02320 (WP_264899732.1, 496 aa)
Not found in this genome: Glk (COG0837), Hxk (COG5026), OxdD (COG2140), Pfk2 (COG4809), Fba1 (COG3588), FbaB (COG1830), GpmA (COG0588), ApgM (COG3635)
